Phosphatidylcholine biosynthesis in Tyto alba

Class: Phospholipid metabolism. Proteins placed by automatic annotation (unreviewed entries).

Sub-pathway: phosphatidylcholine from phosphocholine
Step 1 of 2: choline-phosphate cytidylyltransferase (EC 2.7.7.15). Genes: N341_09161 (A0A093F098), N341_13066 (A0A093FMJ2)
  phosphocholine + CTP + H(+) = CDP-choline + diphosphate [RHEA:18997]

Not placed at a step:
Member. Genes: N341_00407 (A0A093FC84)
  1,2-di-(9Z,12Z,15Z-octadecatrienoyl)-sn-glycero-3-phosphoethanolamine + S-adenosyl-L-methionine = 1,2-di-(9Z,12Z,15Z-octadecatrienoyl)-sn-glycero-3-phospho-N-methylethanolamine + S-adenosyl-L-homocysteine + H(+) [RHEA:70751]
  1-hexadecanoyl-2-(4Z,7Z,10Z,13Z,16Z,19Z-docosahexaenoyl)-sn-glycero-3-phospho-N,N-dimethylethanolamine + S-adenosyl-L-methionine = 1-hexadecanoyl-2-(4Z,7Z,10Z,13Z,16Z,19Z-docosahexaenoyl)-sn-glycero-3-phosphocholine + S-adenosyl-L-homocysteine + H(+) [RHEA:70771]
  1,2-di-(9Z,12Z-octadecadienoyl)-sn-glycero-3-phospho-N,N-dimethylethanolamine + S-adenosyl-L-methionine = 1,2-di-(9Z,12Z-octadecadienoyl)-sn-glycero-3-phosphocholine + S-adenosyl-L-homocysteine + H(+) [RHEA:70747]
  1,2-di-(9Z-octadecenoyl)-sn-glycero-3-phospho-N,N-dimethylethanolamine + S-adenosyl-L-methionine = 1,2-di-(9Z-octadecenoyl)-sn-glycero-3-phosphocholine + S-adenosyl-L-homocysteine + H(+) [RHEA:70623]
  1,2-di-(9Z,12Z,15Z-octadecatrienoyl)-sn-glycero-3-phospho-N-methylethanolamine + S-adenosyl-L-methionine = 1,2-di-(9Z,12Z,15Z-octadecatrienoyl)-sn-glycero-3-phospho-N,N-dimethylethanolamine + S-adenosyl-L-homocysteine + H(+) [RHEA:70755]
  1,2-di-(9Z-octadecenoyl)-sn-glycero-3-phospho-N-methylethanolamine + S-adenosyl-L-methionine = 1,2-di-(9Z-octadecenoyl)-sn-glycero-3-phospho-N,N-dimethylethanolamine + S-adenosyl-L-homocysteine + H(+) [RHEA:46112]
  1,2-di-(9Z,12Z,15Z-octadecatrienoyl)-sn-glycero-3-phospho-N,N-dimethylethanolamine + S-adenosyl-L-methionine = 1,2-di-(9Z,12Z,15Z-octadecatrienoyl)-sn-glycero-3-phosphocholine + S-adenosyl-L-homocysteine + H(+) [RHEA:70759]
  1,2-di-(9Z,12Z-octadecadienoyl)-sn-glycero-3-phosphoethanolamine + S-adenosyl-L-methionine = 1,2-di-(9Z,12Z-octadecadienoyl)-sn-glycero-3-phospho-N-methylethanolamine + S-adenosyl-L-homocysteine + H(+) [RHEA:70739]
  1-hexadecanoyl-2-(4Z,7Z,10Z,13Z,16Z,19Z-docosahexaenoyl)-sn-glycero-3-phosphoethanolamine + S-adenosyl-L-methionine = 1-hexadecanoyl-2-(4Z,7Z,10Z,13Z,16Z,19Z-docosahexaenoyl)-sn-glycero-3-phospho-N-methylethanolamine + S-adenosyl-L-homocysteine + H(+) [RHEA:70763]
  1,2-di-(9Z,12Z-octadecadienoyl)-sn-glycero-3-phospho-N-methylethanolamine + S-adenosyl-L-methionine = 1,2-di-(9Z,12Z-octadecadienoyl)-sn-glycero-3-phospho-N,N-dimethylethanolamine + S-adenosyl-L-homocysteine + H(+) [RHEA:70743]
  1-hexadecanoyl-2-(4Z,7Z,10Z,13Z,16Z,19Z-docosahexaenoyl)-sn-glycero-3-phospho-N-methylethanolamine + S-adenosyl-L-methionine = 1-hexadecanoyl-2-(4Z,7Z,10Z,13Z,16Z,19Z-docosahexaenoyl)-sn-glycero-3-phospho-N,N-dimethylethanolamine + S-adenosyl-L-homocysteine + H(+) [RHEA:70767]
  1,2-di-(9Z-octadecenoyl)-sn-glycero-3-phosphoethanolamine + S-adenosyl-L-methionine = 1,2-di-(9Z-octadecenoyl)-sn-glycero-3-phospho-N-methylethanolamine + S-adenosyl-L-homocysteine + H(+) [RHEA:70619]
